Glycosylphosphatidylinositol-anchor biosynthesis in Sus scrofa

Class: Glycolipid biosynthesis. Proteins placed by automatic annotation (unreviewed entries).

Member: N-acetylglucosaminylphosphatidylinositol deacetylase (EC 3.5.1.89). Genes: PIGL (A0A287A2Y9)
  a 6-(N-acetyl-alpha-D-glucosaminyl)-1-(1,2-diacyl-sn-glycero-3-phospho)-1D-myo-inositol + H2O = a 6-(alpha-D-glucosaminyl)-1-(1,2-diacyl-sn-glycero-3-phospho)-1D-myo-inositol + acetate [RHEA:11660]
Member: phosphatidylinositol N-acetylglucosaminyltransferase (EC 2.4.1.198). Genes: PIGA (F1SQU5)
  a 1,2-diacyl-sn-glycero-3-phospho-(1D-myo-inositol) + UDP-N-acetyl-alpha-D-glucosamine = a 6-(N-acetyl-alpha-D-glucosaminyl)-1-(1,2-diacyl-sn-glycero-3-phospho)-1D-myo-inositol + UDP + H(+) [RHEA:14789]
Other members. Genes: PIGU (D0G6R5), PIGC (D0G788), PIGF (F1S5M1), PIGO (F1SIH4), PIGV (F1STS1), PIGS (I3LLF3), PIGX (I3LVJ6), PIGW (M3VK39), PIGN (A0A287A0N3), PIGH (A0A287A3K3), PIGK (A0A287AE97), PIGP (A0A4X1TPU0), PIGL (A0A5G2QC94)
